Propanoate degradation in Moraxella caviae

Class: Organic acid metabolism. Proteins placed by automatic annotation (unreviewed entries).

Member: aconitate hydratase (EC 4.2.1.3); 2-methylisocitrate dehydratase (EC 4.2.1.99). Genes: B0181_09175 (A0A1S9ZXD4)
  citrate = D-threo-isocitrate [RHEA:10336]
  (2S,3R)-3-hydroxybutane-1,2,3-tricarboxylate = 2-methyl-cis-aconitate + H2O [RHEA:17941]
Member: methylisocitrate lyase (EC 4.1.3.30). Genes: prpB (B0181_02650, A0A1T0A818)
  (2S,3R)-3-hydroxybutane-1,2,3-tricarboxylate = pyruvate + succinate [RHEA:16809]
